Carbohydrate-active enzymes of one genome, by CAZy family (locus or protein name [GenBank protein]).
Glycoside Hydrolases (GH) in 75 proteins; GlycosylTransferases (GT) in 42 proteins; Polysaccharide Lyases (PL) in 9 proteins; Carbohydrate Esterases (CE) in 4 proteins; Carbohydrate-Binding Modules (CBM) in 11 proteins

GH1
  AB2B48_13890 (BglA) [XDG38690.1]
  AB2B48_12930 [XDG38509.1]
  AB2B48_01080 [XDG40762.1]
  AB2B48_10100 [XDG42416.1]
  AB2B48_11930 [XDG42754.1]
  AB2B48_17375 [XDG39342.1]
  AB2B48_05275 [XDG41539.1]
GH2
  AB2B48_23500 [XDG40452.1]
GH3
  AB2B48_10055 (BglX) [XDG42409.1]
  AB2B48_07930 (fragment) [XDG42026.1]
  AB2B48_04850 (NagZ) [XDG41461.1]
  AB2B48_07320 [XDG41920.1]
  AB2B48_12745 [XDG38479.1]
GH4
  AB2B48_17630 [XDG39388.1]
  AB2B48_03900 [XDG41284.1]
  AB2B48_02995 (MelA) [XDG41120.1]
GH5
  AB2B48_01200 [XDG40784.1]
GH8
  AB2B48_16675 (BcsZ) [XDG39208.1]
GH13
  AB2B48_20565 (TreC) [XDG39913.1]
  AB2B48_16920 [XDG39256.1]
GH18
  AB2B48_03700 [XDG41246.1]
GH23
  AB2B48_12260 (MltF) [XDG42817.1]
  AB2B48_14160 (MltC) [XDG38741.1]
  AB2B48_21270 (SltY) [XDG40042.1]
  AB2B48_23965 [XDG40539.1]
  AB2B48_19635 [XDG39739.1]
  AB2B48_08370 (EmtA) [XDG42109.1]
GH23+CBM50+CBM50
  AB2B48_22360 (MltD) [XDG40244.1]
GH24
  AB2B48_01990 [XDG40935.1]
  AB2B48_03480 [XDG41205.1]
  AB2B48_16615 [XDG39197.1]
  AB2B48_11305 [XDG42644.1]
  AB2B48_07040 [XDG41869.1]
GH28
  AB2B48_10050 [XDG42408.1]
  AB2B48_20965 [XDG39986.1]
GH31
  AB2B48_17295 (YicI) [XDG39328.1]
  AB2B48_01100 [XDG40765.1]
GH32
  AB2B48_07870 [XDG42014.1]
GH33
  AB2B48_06255 [XDG41725.1]
GH42
  AB2B48_23565 [XDG40464.1]
GH43
  AB2B48_21835 [XDG40148.1]
GH43+CBM91
  AB2B48_14330 [XDG38771.1]
  AB2B48_18210 [XDG39494.1]
  AB2B48_07775 [XDG41996.1]
  AB2B48_07770 [XDG41995.1]
GH53
  AB2B48_23560 [XDG40463.1]
GH55+GH28
  AB2B48_10420 [XDG42472.1]
GH67
  AB2B48_00435 (fragment) [XDG40652.1]
GH73
  AB2B48_02860 (FlgJ) [XDG41094.1]
GH77
  AB2B48_16195 (MalQ) [XDG39118.1]
GH78
  AB2B48_08870 [XDG42205.1]
GH88
  AB2B48_14430 [XDG38789.1]
  AB2B48_18245 [XDG39501.1]
GH102
  AB2B48_13355 (MltA) [XDG38592.1]
GH103
  AB2B48_12845 (MltB) [XDG38493.1]
GH105
  AB2B48_08845 [XDG42200.1]
  AB2B48_20875 [XDG39968.1]
  AB2B48_04120 [XDG41324.1]
  AB2B48_20960 [XDG39985.1]
GH108
  AB2B48_04505 [XDG41396.1]
GH127
  AB2B48_16955 [XDG39263.1]
  AB2B48_10915 [XDG42569.1]
GH140
  AB2B48_00020 [XDG40582.1]
  AB2B48_00010 [XDG40580.1]
GH154
  AB2B48_14440 (fragment) [XDG42987.1]
GH186
  AB2B48_02715 (MdoG) [XDG41069.1]
  AB2B48_06635 [XDG41793.1]
GHnc
  AB2B48_24260 [XDG43089.1]
  AB2B48_16915 [XDG39255.1]
  AB2B48_11015 [XDG42589.1]
  AB2B48_02955 (YceG) [XDG41112.1]
GT2
  AB2B48_16485 (ArnC) [XDG39172.1]
  AB2B48_16685 (BcsA) [XDG39210.1]
  AB2B48_17060 [XDG39283.1]
  AB2B48_09760 (WcaE) [XDG42353.1]
  AB2B48_09665 [XDG42335.1]
  AB2B48_09780 (WcaA) [XDG42356.1]
  AB2B48_09655 [XDG42333.1]
  AB2B48_18705 [XDG39583.1]
  AB2B48_21240 [XDG40037.1]
  AB2B48_02720 (MdoH) [XDG41070.1]
GT4
  AB2B48_18695 [XDG39581.1]
  AB2B48_17075 [XDG39286.1]
  AB2B48_09705 (WcaL) [XDG42343.1]
  AB2B48_09735 (WcaI) [XDG42348.1]
  AB2B48_17105 [XDG39292.1]
  AB2B48_09770 (WcaC) [XDG42355.1]
GT5
  AB2B48_16240 (GlgA) [XDG39127.1]
GT8
  AB2B48_17120 [XDG39294.1]
GT9
  AB2B48_17085 (RfaF) [XDG39288.1]
  AB2B48_17090 (RfaC) [XDG39289.1]
  AB2B48_17110 (RfaQ) [XDG43004.1]
GT19
  AB2B48_22200 (LpxB) [XDG40218.1]
GT25
  AB2B48_17095 [XDG39290.1]
  AB2B48_09670 [XDG42336.1]
GT26
  AB2B48_18850 (WecG) [XDG39611.1]
GT28
  AB2B48_21735 (MurG) [XDG40128.1]
GT30
  AB2B48_17125 (WaaA) [XDG39295.1]
GT35
  AB2B48_16235 (GlgP) [XDG39126.1]
  AB2B48_16200 (MalP) [XDG39119.1]
GT51
  AB2B48_16095 (MrcA) [XDG39098.1]
  AB2B48_15295 (MtgA) [XDG38948.1]
  AB2B48_22020 (MrcB) [XDG40182.1]
  AB2B48_19970 [XDG39802.1]
  AB2B48_12095 (PbpC) [XDG42786.1]
GT56
  AB2B48_18840 [XDG39609.1]
GT73
  AB2B48_06665 [XDG41799.1]
GT83
  AB2B48_16470 (ArnT) [XDG39169.1]
GT107+GT107
  AB2B48_21250 [XDG40039.1]
GT119
  AB2B48_00245 (MrdB) [XDG40623.1]
  AB2B48_21730 (FtsW) [XDG40127.1]
GT120
  AB2B48_18845 (WzyE) [XDG39610.1]
GT129
  AB2B48_09660 [XDG42334.1]
PL9
  AB2B48_17860 [XDG39430.1]
PL17
  AB2B48_08505 [XDG42135.1]
  AB2B48_19095 (fragment) [XDG39652.1]
PL22
  AB2B48_13640 [XDG38643.1]
  AB2B48_13660 [XDG38647.1]
  AB2B48_04110 [XDG41322.1]
PL38
  AB2B48_08475 [XDG42129.1]
  AB2B48_08500 [XDG42134.1]
PL42
  AB2B48_17600 [XDG39382.1]
CE8
  AB2B48_05515 [XDG41585.1]
  AB2B48_00840 [XDG40717.1]
CE9
  AB2B48_00450 (NagA) [XDG40655.1]
CE11
  AB2B48_21765 (LpxC) [XDG40134.1]
CBM34+GH13
  AB2B48_23110 (MalZ) [XDG40377.1]
CBM48+GH13
  AB2B48_16250 (GlgX) [XDG39129.1]
  AB2B48_16255 (GlgB) [XDG39130.1]
CBM50
  AB2B48_13130 (NlpD) [XDG38548.1]
  AB2B48_08740 (MepM) [XDG42179.1]
  AB2B48_13785 (ActS) [XDG42979.1]

The entry described above is Kluyvera sichuanensis lhn-g4.